Pathway: Butanoate metabolism - Kitasatospora dryopteridis KL5
KEGG pathway kdr00650
Organism: Kitasatospora dryopteridis KL5 (Prokaryotes > Bacteria > Actinomycetota > Kitasatosporales)
Projected from a reference pathway through KEGG orthologs, so not all of it need apply to this organism.
Only part of this genome's gene assignments is listed here.
Class: Metabolism > Carbohydrate metabolism

Reactions:
  Butanal => Butanoyl-CoA. Butanal + CoA + NAD+ <=> Butanoyl-CoA + NADH + H+ (R01172, EC 1.2.1.10). Catalysed by acetaldehyde dehydrogenase / alcohol dehydrogenase: adhE (ACQ614_03295).
